Triacylglycerol biosynthesis in Bradyrhizobium betae

Class: Glycerolipid metabolism. Proteins placed by automatic annotation (unreviewed entries).

Member: diacylglycerol O-acyltransferase (EC 2.3.1.20). Genes: B5V03_07940 (A0A4Q1VCK7)
  an acyl-CoA + a 1,2-diacyl-sn-glycerol = a triacyl-sn-glycerol + CoA [RHEA:10868]
